Fatty Acid Metabolism in Williamsia herbipolensis ARP1
Subsystem of EMBL GEMs Williamsia herbipolensis ARP1, a genome-scale metabolic model of Williamsia herbipolensis ARP1. It holds 12 reactions and 8 genes.
The model file names no subsystems; reactions are grouped by the subsystem or pathway that their identifiers have in BiGG, VMH, KEGG or MetaCyc, so a group may be only a fragment of its pathway.

- H+ + Nicotinamide adenine dinucleotide phosphate - reduced + O2 + Palmitoyl-CoA (n-C16:0CoA) -> 2 H2O + Hexadecenoyl-CoA (n-C16:1CoA) + Nicotinamide adenine dinucleotide phosphate in the cytosol. Palmitoyl CoA desaturase  n C160CoA   n C161CoA (EC 1.14.19.1), encoded by WP_045823626.1.
- H+ + Nicotinamide adenine dinucleotide phosphate - reduced + O2 + Stearoyl-CoA (n-C18:0CoA) -> 2 H2O + Nicotinamide adenine dinucleotide phosphate + Octadecenoyl-CoA (n-C18:1CoA) in the cytosol. Stearoyl CoA desaturase  n C180CoA   n C181CoA (EC 1.14.19.1), encoded by WP_045822055.1 or WP_045824220.1.
- ATP + 9 Coenzyme A + 7 Flavin adenine dinucleotide oxidized + 8 H2O + 8 Nicotinamide adenine dinucleotide + Octadecenoate (n-C18:1) -> 9 Acetyl-CoA + AMP + 7 Flavin adenine dinucleotide reduced + 8 H+ + 8 Nicotinamide adenine dinucleotide - reduced + Diphosphate in the cytosol. FAO10, encoded by WP_045821229.1 and WP_045821230.1 and WP_045822311.1 and WP_082079859.1.
- ATP + 8 Coenzyme A + 6 Flavin adenine dinucleotide oxidized + 7 H2O + Hexadecenoate (n-C16:1) + 7 Nicotinamide adenine dinucleotide -> 8 Acetyl-CoA + AMP + 6 Flavin adenine dinucleotide reduced + 7 H+ + 7 Nicotinamide adenine dinucleotide - reduced + Diphosphate in the cytosol. FAO11, encoded by WP_045821229.1 and WP_045821230.1 and WP_045822311.1 and WP_082079859.1.
- Dodecanoate (n-C12:0) + 3 H+ + Malonyl-CoA + 2 Nicotinamide adenine dinucleotide phosphate - reduced -> CO2 + Coenzyme A + H2O + 2 Nicotinamide adenine dinucleotide phosphate + Tetradecanoate (n-C14:0) in the cytosol. Fatty acid synthase  n C140 (EC 2.3.1.85), encoded by WP_045820906.1.
- ATP + 7 Coenzyme A + 6 Flavin adenine dinucleotide oxidized + 6 H2O + 6 Nicotinamide adenine dinucleotide + Tetradecanoate (n-C14:0) -> 7 Acetyl-CoA + AMP + 6 Flavin adenine dinucleotide reduced + 6 H+ + 6 Nicotinamide adenine dinucleotide - reduced + Diphosphate in the cytosol. Fatty acid oxidation (tetradecanoate), encoded by WP_045821229.1 and WP_045821230.1 and WP_045822311.1 and WP_082079859.1.
- H2O + Phosphatidyl 1D myo inositol -> 1,2-Diacyl-sn-glycerol (dihexadecanoyl, n-C16:0) + H+ + 1D-myo-Inositol 1-phosphate in the cytosol. PLCD, no gene assigned.
- H2O + Phosphatidylethanolamine (dihexadecanoyl, n-C16:0) -> 2-Acyl-sn-glycero-3-phosphoethanolamine (n-C16:0) + H+ + Hexadecanoate (n-C16:0) in the cytosol. PLIPA1E160 (EC 3.1.1.32), no gene assigned.
- ATP + 8 Coenzyme A + 7 Flavin adenine dinucleotide oxidized + 7 H2O + Hexadecanoate (n-C16:0) + 7 Nicotinamide adenine dinucleotide -> 8 Acetyl-CoA + AMP + 7 Flavin adenine dinucleotide reduced + 7 H+ + 7 Nicotinamide adenine dinucleotide - reduced + Diphosphate in the cytosol. Fatty acid oxidation (n-C16:0), encoded by WP_045821229.1 and WP_045821230.1 and WP_045822311.1 and WP_082079859.1.
- H2O + Phosphatidylethanolamine (dioctadecanoyl, n-C18:0) -> 2-Acyl-sn-glycero-3-phosphoethanolamine (n-C18:0) + H+ + Octadecanoate (n-C18:0) in the cytosol. PLIPA1E180 (EC 3.1.1.32), no gene assigned.
- ATP + 9 Coenzyme A + 8 Flavin adenine dinucleotide oxidized + 8 H2O + 8 Nicotinamide adenine dinucleotide + Octadecanoate (n-C18:0) -> 9 Acetyl-CoA + AMP + 8 Flavin adenine dinucleotide reduced + 8 H+ + 8 Nicotinamide adenine dinucleotide - reduced + Diphosphate in the cytosol. Fatty acid oxidation (octadecanoate), encoded by WP_045821229.1 and WP_045821230.1 and WP_045822311.1 and WP_082079859.1.
- 3 H+ + Malonyl-CoA + 2 Nicotinamide adenine dinucleotide phosphate - reduced + Octadecanoate (n-C18:0) -> CO2 + Coenzyme A + H2O + 2 Nicotinamide adenine dinucleotide phosphate + Arachidic acid in the cytosol. FAS200, no gene assigned.

Genes: WP_045823626.1, WP_045822055.1, WP_045824220.1, WP_045821229.1, WP_045821230.1, WP_045822311.1, WP_082079859.1, WP_045820906.1